MapMan bin: Protein biosynthesis > ribosome biogenesis > rRNA biosynthesis > post-transcriptional rRNA modification > methylation > rRNA adenosine dimethylase (DIM1A)
Species: Amborella trichopoda
Database: MapMan bin assignment (PLAZA 5.0)
Identifier: 17.1.1.2.1.1
Parent bin: Protein biosynthesis > ribosome biogenesis > rRNA biosynthesis > post-transcriptional rRNA modification > methylation

Genes assigned to this bin (1):
- ATR0618G264
